Starch biosynthesis in Citrus x clementina

Class: Glycan biosynthesis. Proteins placed by automatic annotation (unreviewed entries).

Member: glucose-1-phosphate adenylyltransferase (EC 2.7.7.27). Genes: CICLE_v10028195mg (V4S7Z6), CICLE_v10000842mg (V4T9V5), CICLE_v10004731mg (V4U1F7), CICLE_v10014741mg (V4U595), CICLE_v10023395mg (V4U6U3)
  alpha-D-glucose 1-phosphate + ATP + H(+) = ADP-alpha-D-glucose + diphosphate [RHEA:12120]
Member: starch synthase (EC 2.4.1.21). Genes: CICLE_v10025051mg (V4SFR3), CICLE_v10011124mg (V4SZ80), CICLE_v10019612mg (V4TWP7), CICLE_v10007868mg (V4U0N5), CICLE_v10014107mg (V4UA62), CICLE_v100143191mg (V4UKU9)
  [(1->4)-alpha-D-glucosyl](n) + ADP-alpha-D-glucose = [(1->4)-alpha-D-glucosyl](n+1) + ADP + H(+) [RHEA:18189]
Other members. Genes: CICLE_v10000256mg (V4SLE9), CICLE_v10011063mg (V4T1V7), CICLE_v10019346mg (V4TCB8), CICLE_v10019349mg (V4TGF5), CICLE_v10007401mg (V4UT06)
